Heme biosynthesis in Alkalilimnicola ehrlichii MLHE-1

Genome GCF_000014785.1 (Gammaproteobacteria); 11 of 14 orthologous groups present.

- GlnS, Glutamyl-tRNA synthetase (COG0008; EC 6.1.1.17): MLG_RS03490 (WP_041718240.1, 306 aa), MLG_RS06640 (WP_011629046.1, 471 aa), MLG_RS09210 (WP_011629549.1, 477 aa)
  tRNA(Glu) + L-glutamate + ATP = L-glutamyl-tRNA(Glu) + AMP + diphosphate
- HemA, Glutamyl-tRNA reductase (COG0373; EC 1.2.1.70): MLG_RS01395 (WP_011628030.1, 446 aa)
  (S)-4-amino-5-oxopentanoate + tRNA(Glu) + NADP(+) = L-glutamyl-tRNA(Glu) + NADPH + H(+)
- HemL, Glutamate-1-semialdehyde aminotransferase (COG0001; EC 5.4.3.8): MLG_RS04170 (WP_011628555.1, 429 aa)
  (S)-4-amino-5-oxopentanoate = 5-aminolevulinate
- HemB, Delta-aminolevulinic acid dehydratase (porphobilinogen synthase) (COG0113; EC 4.2.1.24): MLG_RS14300 (WP_011630561.1, 332 aa)
  2 5-aminolevulinate = porphobilinogen + 2 H2O + H(+)
- HemC, Porphobilinogen deaminase (COG0181; EC 2.5.1.61): MLG_RS13495 (WP_011630403.1, 308 aa)
  4 porphobilinogen + H2O = hydroxymethylbilane + 4 NH4(+)
- HemD, Uroporphyrinogen-III synthase (COG1587; EC 4.2.1.75): MLG_RS08715 (WP_011629447.1, 281 aa), MLG_RS13490 (WP_011630402.1, 261 aa)
  hydroxymethylbilane = uroporphyrinogen III + H2O
- HemE, Uroporphyrinogen-III decarboxylase (COG0407; EC 4.1.1.37): MLG_RS13985 (WP_011630498.1, 365 aa)
  uroporphyrinogen III + 4 H(+) = coproporphyrinogen III + 4 CO2
- HemF, Coproporphyrinogen III oxidase, oxygen-dependent (COG0408; EC 1.3.3.3): MLG_RS13315 (WP_011630367.1, 304 aa)
  coproporphyrinogen III + O2 + 2 H(+) = protoporphyrinogen IX + 2 CO2 + 2 H2O
- HemN, Coproporphyrinogen III oxidase, SAM-dependent (COG0635; EC 1.3.98.3): MLG_RS07015 (WP_041718404.1, 463 aa), MLG_RS11910 (WP_156774674.1, 456 aa), MLG_RS12375 (WP_011630181.1, 398 aa)
  coproporphyrinogen III + 2 S-adenosyl-L-methionine = protoporphyrinogen IX + 2 5'-deoxyadenosine + 2 L-methionine + 2 CO2
- HemJ, Protoporphyrinogen oxidase HemJ (COG1981; EC 1.3.99.-): MLG_RS02165 (WP_011628181.1, 140 aa)
- CysG2, Siroheme synthase (precorrin-2 oxidase/ferrochelatase domain) (COG1648; EC 1.3.1.76): MLG_RS08575 (WP_011629419.1, 481 aa)
  precorrin-2 + NAD(+) = sirohydrochlorin + NADH + 2 H(+)
Not found in this genome: FldA (COG0716), HemY (COG1232), HemH (COG0276)
